Valine, leucine and isoleucine degradation in Flavobacterium crassostreae LPB0076
Subsystem of EMBL GEMs Flavobacterium crassostreae LPB0076, a genome-scale metabolic model of Flavobacterium crassostreae LPB0076. It holds 4 reactions and 2 genes.
The model file names no subsystems; reactions are grouped by the subsystem or pathway that their identifiers have in BiGG, VMH, KEGG or MetaCyc, so a group may be only a fragment of its pathway.

reaction | equation | compartment | EC | gene rule | PMID
ECOAH12: 3-hydroxyacyl-CoA dehydratase (3-hydroxyisobutyryl-CoA) (mitochondria) | H2O + 2-Methylprop-2-enoyl-CoA => (S)-3-Hydroxyisobutyryl-CoA | cytosol | 4.2.1.17 | - | -
ECOAH9ir: 2 Methylprop 2 enoyl CoA  2 Methylbut 2 enoyl CoA | H2O + Trans-2-Methylbut-2-enoyl-CoA <=> (S)-3-Hydroxy-2-methylbutyryl-CoA | cytosol | 4.2.1.17 | - | -
HACD9: 3 hydroxyacyl CoA dehydrogenase  2 Methylacetoacetyl CoA | NAD+ + (S)-3-Hydroxy-2-methylbutyryl-CoA <=> H+ + NADH + 2-Methyl-3-acetoacetyl-CoA | cytosol | 1.1.1.35 | WP_066334775.1 | -
MACCOAT: 2-Methylacetyl-CoA thiolase | CoA + 2-Methyl-3-acetoacetyl-CoA => Acetyl-CoA + Propanoyl-CoA | cytosol | 2.3.1.9 | WP_066334774.1 | -